# Benzoate degradation - Nostoc cf. commune
KEGG pathway ncf00362
Organism: Nostoc cf. commune (Prokaryotes > Bacteria > Cyanobacteriota > Nostoc)
The steps and any description are KEGG's general ones. This genome's genes are matched to them by orthology.
Only part of this genome's gene assignments is listed here.
Class: Metabolism > Xenobiotics biodegradation and metabolism

Reactions:
* (S)-3-Hydroxybutanoyl-CoA => Acetoacetyl-CoA. (S)-3-Hydroxybutanoyl-CoA + NADP+ <=> Acetoacetyl-CoA + NADPH + H+ (R01976, EC 1.1.1.157). Catalysed by 3-hydroxybutyryl-CoA dehydrogenase: ANSO36C_55080.
